Organism: Beta vulgaris
Source: MapMan bin assignment (PLAZA 5.0)

Genes assigned to this bin (1):
- EL10Ac4g10173

MapMan bin: Chromatin organisation > nucleosome remodeling > CHD chromatin remodeling activities > CHD1-type chromatin remodeling factor (CHR5)
Identifier: 12.4.7.1
Parent bin: Chromatin organisation > nucleosome remodeling > CHD chromatin remodeling activities
